EMBL GEMs Oceanobacillus rekensis PT 11: Membrane Lipid Metabolism
Organism: Oceanobacillus rekensis PT 11
49 reactions and 34 genes.
The model file names no subsystems; reactions are grouped by the subsystem or pathway that their identifiers have in BiGG, VMH, KEGG or MetaCyc, so a group may be only a fragment of its pathway.

1. Acyl-CoA dehydrogenase (butanoyl-CoA), EC 1.3.99.3
   Butanoyl-CoA + Flavin adenine dinucleotide oxidized ⇌ Crotonoyl-CoA + Flavin adenine dinucleotide reduced  (cytosol)
   Genes: WP_087972359.1 or WP_087972377.1 or WP_087972378.1 or WP_087972383.1 or WP_087972394.1

2. 3-hydroxyacyl-CoA dehydratase (3-hydroxybutanoyl-CoA), EC 4.2.1.55
   (S)-3-Hydroxybutanoyl-CoA ⇌ Crotonoyl-CoA + H2O  (cytosol)
   Genes: WP_087972040.1 or WP_087972379.1 or WP_087972391.1 or WP_087973864.1 or WP_087974168.1 or WP_087974241.1

3. Acyl-CoA dehydrogenase (hexanoyl-CoA), EC 1.3.99.3
   Flavin adenine dinucleotide oxidized + Hexanoyl-CoA (n-C6:0CoA) ⇌ Flavin adenine dinucleotide reduced + Trans-Hex-2-enoyl-CoA  (cytosol)
   Genes: WP_087972359.1 or WP_087972377.1 or WP_087972378.1 or WP_087972383.1 or WP_087972394.1

4. 3-hydroxyacyl-CoA dehydratase (3-hydroxyhexanoyl-CoA), EC 4.2.1.74
   (S)-3-Hydroxyhexanoyl-CoA ⇌ H2O + Trans-Hex-2-enoyl-CoA  (cytosol)
   Genes: WP_087971458.1 or WP_087971845.1 or WP_087972040.1 or WP_087972379.1 or WP_087972391.1 or WP_087973864.1 or WP_087974168.1 or WP_087974241.1

5. Acyl-CoA dehydrogenase (octanoyl-CoA), EC 1.3.99.3
   Flavin adenine dinucleotide oxidized + Octanoyl-CoA (n-C8:0CoA) ⇌ Flavin adenine dinucleotide reduced + Trans-Oct-2-enoyl-CoA  (cytosol)
   Genes: WP_087972359.1 or WP_087972377.1 or WP_087972378.1 or WP_087972394.1

6. 3-hydroxyacyl-CoA dehydratase (3-hydroxyoctanoyl-CoA), EC 4.2.1.74
   (S)-3-Hydroxyoctanoyl-CoA ⇌ H2O + Trans-Oct-2-enoyl-CoA  (cytosol)
   Genes: WP_087971458.1 or WP_087971845.1 or WP_087972040.1 or WP_087972379.1 or WP_087972391.1 or WP_087973864.1 or WP_087974168.1 or WP_087974241.1

7. Acyl-CoA dehydrogenase (dodecanoyl-CoA), EC 1.3.99.3
   Dodecanoyl-CoA (n-C12:0CoA) + Flavin adenine dinucleotide oxidized → Trans-Dodec-2-enoyl-CoA + Flavin adenine dinucleotide reduced  (cytosol)
   Genes: WP_087972359.1 or WP_087972377.1 or WP_087972378.1 or WP_087972394.1

8. 3-hydroxyacyl-CoA dehydratase (3-hydroxydodecanoyl-CoA), EC 4.2.1.74
   (S)-3-Hydroxydodecanoyl-CoA ⇌ Trans-Dodec-2-enoyl-CoA + H2O  (cytosol)
   Genes: WP_087972040.1 or WP_087972379.1 or WP_087972391.1 or WP_087973864.1 or WP_087974168.1 or WP_087974241.1

9. Acyl-CoA dehydrogenase (tetradecanoyl-CoA), EC 1.3.99.3
   Flavin adenine dinucleotide oxidized + Tetradecanoyl-CoA (n-C14:0CoA) ⇌ Flavin adenine dinucleotide reduced + Trans-Tetradec-2-enoyl-CoA  (cytosol)
   Genes: WP_087972359.1 or WP_087972377.1 or WP_087972378.1 or WP_087972394.1

10. 3-cis-2-trans-enoyl-CoA isomerase, EC 5.3.3.8
   Tetradecenoyl-CoA (n-C14:1CoA) ⇌ Trans-Tetradec-2-enoyl-CoA  (cytosol)
   Genes: WP_087972158.1 or WP_087972379.1 or WP_087972391.1 or WP_087973864.1 or WP_087974241.1

11. 3-hydroxyacyl-CoA dehydratase (3-hydroxytetradecanoyl-CoA), EC 4.2.1.74
   (S)-3-Hydroxytetradecanoyl-CoA ⇌ H2O + Trans-Tetradec-2-enoyl-CoA  (cytosol)
   Genes: WP_087971458.1 or WP_087971845.1 or WP_087972040.1 or WP_087972379.1 or WP_087972391.1 or WP_087973864.1 or WP_087974168.1 or WP_087974241.1

12. Acyl-CoA dehydrogenase (octadecanoyl-CoA)
   Flavin adenine dinucleotide oxidized + Stearoyl-CoA (n-C18:0CoA) ⇌ Flavin adenine dinucleotide reduced + Trans-Octadec-2-enoyl-CoA  (cytosol)
   Genes: WP_087972359.1 or WP_087972377.1 or WP_087972378.1 or WP_087972394.1

13. 3-cis-2-trans-enoyl-CoA isomerase, EC 5.3.3.8
   Octadecenoyl-CoA (n-C18:1CoA) ⇌ Trans-Octadec-2-enoyl-CoA  (cytosol)
   Genes: WP_087972158.1 or WP_087972379.1 or WP_087972391.1 or WP_087973864.1 or WP_087974241.1

14. 3-hydroxyacyl-CoA dehydratase (3-hydroxyoctadecanoyl-CoA), EC 4.2.1.134
   (S)-3-Hydroxyoctadecanoyl-CoA ⇌ H2O + Trans-Octadec-2-enoyl-CoA  (cytosol)
   Genes: WP_087972379.1 or WP_087972391.1 or WP_087973864.1 or WP_087974241.1

15. 3-cis-2-trans-enoyl-CoA isomerase, EC 5.3.3.8
   Hexadecenoyl-CoA (n-C16:1CoA) ⇌ Trans-Hexadec-2-enoyl-CoA  (cytosol)
   Genes: WP_087972158.1 or WP_087972379.1 or WP_087972391.1 or WP_087973864.1 or WP_087974241.1

16. Acyl-CoA dehydrogenase (hexadecanoyl-CoA), EC 1.3.99.3
   Flavin adenine dinucleotide oxidized + Palmitoyl-CoA (n-C16:0CoA) ⇌ Flavin adenine dinucleotide reduced + Trans-Hexadec-2-enoyl-CoA  (cytosol)
   Genes: WP_087972359.1 or WP_087972377.1 or WP_087972378.1 or WP_087972394.1

17. 3-hydroxyacyl-CoA dehydratase (3-hydroxyhexadecanoyl-CoA), EC 4.2.1.74
   (S)-3-Hydroxyhexadecanoyl-CoA ⇌ H2O + Trans-Hexadec-2-enoyl-CoA  (cytosol)
   Genes: WP_087971458.1 or WP_087971845.1 or WP_087972040.1 or WP_087972379.1 or WP_087972391.1 or WP_087973864.1 or WP_087974168.1 or WP_087974241.1

18. Acetyl-CoA C-acetyltransferase, EC 2.3.1.9
   2 Acetyl-CoA ⇌ Acetoacetyl-CoA + Coenzyme A  (cytosol)
   Genes: WP_087972012.1 or WP_087972249.1 or WP_087972390.1 or WP_087972504.1 or WP_087972791.1 or WP_087973661.1 or WP_087974602.1

19. 3-hydroxyacyl-CoA dehydrogenase (acetoacetyl-CoA), EC 1.1.1.35
   Acetoacetyl-CoA + H+ + Nicotinamide adenine dinucleotide - reduced ⇌ (S)-3-Hydroxybutanoyl-CoA + Nicotinamide adenine dinucleotide  (cytosol)
   Genes: WP_087972357.1 or WP_087972387.1 or WP_087974168.1

20. 3-hydroxyacyl-CoA dehydrogenase (acetoacetyl-CoA), EC 1.1.1.35
   (S)-3-Hydroxybutanoyl-CoA + Nicotinamide adenine dinucleotide → Acetoacetyl-CoA + H+ + Nicotinamide adenine dinucleotide - reduced  (cytosol)
   Genes: WP_087972158.1

21. Acetyl-CoA C-acyltransferase (butanoyl-CoA) (r), EC 2.3.1.9
   Acetyl-CoA + Butanoyl-CoA ⇌ 3-Oxohexanoyl-CoA + Coenzyme A  (cytosol)
   Genes: WP_087972012.1 or WP_087972390.1 or WP_087972504.1 or WP_087972663.1 or WP_087972791.1

22. 3-hydroxyacyl-CoA dehydrogenase (3-oxohexanoyl-CoA), EC 1.1.1.35
   3-Oxohexanoyl-CoA + H+ + Nicotinamide adenine dinucleotide - reduced ⇌ (S)-3-Hydroxyhexanoyl-CoA + Nicotinamide adenine dinucleotide  (cytosol)
   Genes: WP_087972357.1 or WP_087972387.1 or WP_087972662.1 or WP_087974168.1

23. 3-hydroxyacyl-CoA dehydrogenase (3-oxohexanoyl-CoA), EC 1.1.1.35
   (S)-3-Hydroxyhexanoyl-CoA + Nicotinamide adenine dinucleotide → 3-Oxohexanoyl-CoA + H+ + Nicotinamide adenine dinucleotide - reduced  (cytosol)
   Genes: WP_087972158.1

24. Acetyl-CoA C-acyltransferase (hexanoyl-CoA) (r), EC 2.3.1.9
   Acetyl-CoA + Hexanoyl-CoA (n-C6:0CoA) ⇌ 3-Oxooctanoyl-CoA + Coenzyme A  (cytosol)
   Genes: WP_087972390.1 or WP_087972504.1 or WP_087972663.1 or WP_087972791.1

25. 3-hydroxyacyl-CoA dehydrogenase (3-oxooctanoyl-CoA), EC 1.1.1.35
   3-Oxooctanoyl-CoA + H+ + Nicotinamide adenine dinucleotide - reduced ⇌ (S)-3-Hydroxyoctanoyl-CoA + Nicotinamide adenine dinucleotide  (cytosol)
   Genes: WP_087972357.1 or WP_087972387.1 or WP_087972662.1 or WP_087974168.1

26. 3-hydroxyacyl-CoA dehydrogenase (3-oxooctanoyl-CoA), EC 1.1.1.35
   (S)-3-Hydroxyoctanoyl-CoA + Nicotinamide adenine dinucleotide → 3-Oxooctanoyl-CoA + H+ + Nicotinamide adenine dinucleotide - reduced  (cytosol)
   Genes: WP_087972158.1

27. Acetyl-CoA C-acyltransferase (octanoyl-CoA) (r), EC 2.3.1.9
   Acetyl-CoA + Octanoyl-CoA (n-C8:0CoA) ⇌ 3-Oxodecanoyl-CoA + Coenzyme A  (cytosol)
   Genes: WP_087972390.1 or WP_087972504.1 or WP_087972663.1 or WP_087972791.1

28. 3-hydroxyacyl-CoA dehydrogenase (3-oxodecanoyl-CoA), EC 1.1.1.35
   3-Oxodecanoyl-CoA + H+ + Nicotinamide adenine dinucleotide - reduced ⇌ (S)-3-Hydroxydecanoyl-CoA + Nicotinamide adenine dinucleotide  (cytosol)
   Genes: WP_087972357.1 or WP_087972387.1 or WP_087972662.1 or WP_087974168.1

29. 3-hydroxyacyl-CoA dehydratase (3-hydroxydecanoyl-CoA), EC 4.2.1.74
   (S)-3-Hydroxydecanoyl-CoA ⇌ Trans-Dec-2-enoyl-CoA + H2O  (cytosol)
   Genes: WP_087971458.1 or WP_087971845.1 or WP_087972040.1 or WP_087972379.1 or WP_087972391.1 or WP_087973864.1 or WP_087974168.1 or WP_087974241.1

30. Acyl-CoA dehydrogenase (decanoyl-CoA), EC 1.3.99.3
   Decanoyl-CoA (n-C10:0CoA) + Flavin adenine dinucleotide oxidized ⇌ Trans-Dec-2-enoyl-CoA + Flavin adenine dinucleotide reduced  (cytosol)
   Genes: WP_087972359.1 or WP_087972377.1 or WP_087972378.1 or WP_087972394.1

31. 3-hydroxyacyl-CoA dehydrogenase (3-oxodecanoyl-CoA), EC 1.1.1.35
   (S)-3-Hydroxydecanoyl-CoA + Nicotinamide adenine dinucleotide → 3-Oxodecanoyl-CoA + H+ + Nicotinamide adenine dinucleotide - reduced  (cytosol)
   Genes: WP_087972158.1

32. Acetyl-CoA C-acyltransferase (decanoyl-CoA) (r), EC 2.3.1.9
   3-Oxododecanoyl-CoA + Coenzyme A → Acetyl-CoA + Decanoyl-CoA (n-C10:0CoA)  (cytosol)
   Genes: WP_087972390.1 or WP_087972504.1 or WP_087972791.1

33. Acetyl-CoA C-acyltransferase (dodecanoyl-CoA) (r), EC 2.3.1.9
   Acetyl-CoA + Dodecanoyl-CoA (n-C12:0CoA) ⇌ 3-Oxotetradecanoyl-CoA + Coenzyme A  (cytosol)
   Genes: WP_087972390.1 or WP_087972504.1 or WP_087972791.1

34. 3-hydroxyacyl-CoA dehydrogenase (3-oxotetradecanoyl-CoA), EC 1.1.1.35
   3-Oxotetradecanoyl-CoA + H+ + Nicotinamide adenine dinucleotide - reduced ⇌ (S)-3-Hydroxytetradecanoyl-CoA + Nicotinamide adenine dinucleotide  (cytosol)
   Genes: WP_087972357.1 or WP_087972387.1 or WP_087972662.1 or WP_087974168.1

35. 3-hydroxyacyl-CoA dehydrogenase (3-oxotetradecanoyl-CoA), EC 1.1.1.35
   (S)-3-Hydroxytetradecanoyl-CoA + Nicotinamide adenine dinucleotide → 3-Oxotetradecanoyl-CoA + H+ + Nicotinamide adenine dinucleotide - reduced  (cytosol)
   Genes: WP_087972158.1

36. Acetyl-CoA C-acyltransferase (tetradecanoyl-CoA) (r), EC 2.3.1.9
   Acetyl-CoA + Tetradecanoyl-CoA (n-C14:0CoA) ⇌ 3-Oxohexadecanoyl-CoA + Coenzyme A  (cytosol)
   Genes: WP_087972390.1 or WP_087972504.1 or WP_087972663.1 or WP_087972791.1

37. 3-hydroxyacyl-CoA dehydrogenase (3-oxohexadecanoyl-CoA), EC 1.1.1.35
   3-Oxohexadecanoyl-CoA + H+ + Nicotinamide adenine dinucleotide - reduced ⇌ (S)-3-Hydroxyhexadecanoyl-CoA + Nicotinamide adenine dinucleotide  (cytosol)
   Genes: WP_087972357.1 or WP_087972387.1 or WP_087972662.1 or WP_087974168.1

38. 3-hydroxyacyl-CoA dehydrogenase (3-oxohexadecanoyl-CoA), EC 1.1.1.35
   (S)-3-Hydroxyhexadecanoyl-CoA + Nicotinamide adenine dinucleotide → 3-Oxohexadecanoyl-CoA + H+ + Nicotinamide adenine dinucleotide - reduced  (cytosol)
   Genes: WP_087972158.1

39. Acetyl-CoA acyltransferase (hexadecanoyl-CoA), (r)
   3-Oxooctadecanoyl-CoA + Coenzyme A ⇌ Acetyl-CoA + Palmitoyl-CoA (n-C16:0CoA)  (cytosol)
   Genes: WP_087972390.1 or WP_087972791.1

40. Acetyl-CoA carboxylase, EC 6.4.1.2
   Acetyl-CoA + ATP + Bicarbonate → ADP + H+ + Malonyl-CoA + Phosphate  (cytosol)
   Genes: (WP_087971620.1 and WP_087972427.1) or (WP_087971510.1 and WP_087971643.1 and WP_087971644.1 and WP_087971895.1 and WP_087971896.1)

41. Malonyl-CoA-ACP transacylase, EC 2.3.1.86
   Acyl carrier protein + Malonyl-CoA ⇌ Coenzyme A + Malonyl-[acyl-carrier protein]  (cytosol)

42. Beta-ketoacyl-ACP synthase, EC 2.3.1.86
   Acetyl-ACP + H+ + Malonyl-[acyl-carrier protein] → Acyl carrier protein + Acetoacetyl-ACP + CO2  (cytosol)
   Genes: WP_087974654.1 or WP_087974659.1

43. Acetyl-CoA ACP transacylase, EC 2.3.1.86
   Acyl carrier protein + Acetyl-CoA ⇌ Acetyl-ACP + Coenzyme A  (cytosol)
   Genes: WP_087974654.1 or WP_087974659.1

44. Beta-ketoacyl-ACP synthase (2), EC 2.3.1.180
   Acetyl-CoA + H+ + Malonyl-[acyl-carrier protein] → Acetoacetyl-ACP + CO2 + Coenzyme A  (cytosol)
   Genes: WP_087974654.1 or WP_087974659.1

45. Malonyl-ACP decarboxylase, EC 4.1.1.87
   H+ + Malonyl-[acyl-carrier protein] → Acetyl-ACP + CO2  (cytosol)
   Genes: WP_087974654.1 or WP_087974659.1

46. 3-hydroxyacyl-CoA dehydrogenase (3-oxododecanoyl-CoA), EC 1.1.1.35
   3-Oxododecanoyl-CoA + H+ + Nicotinamide adenine dinucleotide - reduced ⇌ (S)-3-Hydroxydodecanoyl-CoA + Nicotinamide adenine dinucleotide  (cytosol)
   Genes: WP_087972357.1 or WP_087972387.1 or WP_087972662.1 or WP_087974168.1

47. 3-hydroxyacyl-CoA dehydrogenase (3-oxododecanoyl-CoA), EC 1.1.1.35
   (S)-3-Hydroxydodecanoyl-CoA + Nicotinamide adenine dinucleotide → 3-Oxododecanoyl-CoA + H+ + Nicotinamide adenine dinucleotide - reduced  (cytosol)
   Genes: WP_087972158.1

48. 3-hydroxyacyl-CoA dehydrogenase (3-oxooctadecanoyl-CoA), peroxisomal, EC 1.1.1.35
   3-Oxooctadecanoyl-CoA + H+ + Nicotinamide adenine dinucleotide - reduced ⇌ (S)-3-Hydroxyoctadecanoyl-CoA + Nicotinamide adenine dinucleotide  (cytosol)
   Genes: WP_087972357.1 or WP_087972387.1

49. 3-hydroxyacyl-CoA dehydrogenase (3-oxooctadecanoyl-CoA), EC 1.1.1.35
   (S)-3-Hydroxyoctadecanoyl-CoA + Nicotinamide adenine dinucleotide → 3-Oxooctadecanoyl-CoA + H+ + Nicotinamide adenine dinucleotide - reduced  (cytosol)
   Genes: WP_087972158.1